# Biotin metabolism - Salmo trutta (river trout)
KEGG pathway stru00780
Organism: Salmo trutta (river trout) (Eukaryotes > Animals > Fishes > other Teleostei)
Genes are placed on KEGG's reference pathway by orthology. The organism may not use every step.
Class: Metabolism > Metabolism of cofactors and vitamins

Reactions:
  Malonyl-[acp] methyl ester => 3-Ketoglutaryl-[acp] methyl ester. Malonyl-[acp] methyl ester + Malonyl-[acyl-carrier protein] <=> 3-Ketoglutaryl-[acp] methyl ester + CO2 + Acyl-carrier protein (R10115, EC 2.3.1.179). Catalysed by 3-oxoacyl-[acyl-carrier-protein] synthase II: oxsm (115173785).
  Glutaryl-[acp] methyl ester => 3-Ketopimeloyl-[acp] methyl ester. Glutaryl-[acp] methyl ester + Malonyl-[acyl-carrier protein] <=> 3-Ketopimeloyl-[acp] methyl ester + CO2 + Acyl-carrier protein (R10119, EC 2.3.1.179). Catalysed by 3-oxoacyl-[acyl-carrier-protein] synthase II: oxsm.
  Biotin => Biotinyl-5'-AMP. ATP + Biotin <=> Diphosphate + Biotinyl-5'-AMP (R01074, EC 6.3.4.10, 6.3.4.11, 6.3.4.15, 6.3.4.9). Catalysed by biotin---protein ligase: hlcs (115148757).
  Biotinyl-5'-AMP => Holo-[carboxylase]. Biotinyl-5'-AMP + Apo-[carboxylase] <=> AMP + Holo-[carboxylase] (R05145, EC 6.3.4.10, 6.3.4.11, 6.3.4.15, 6.3.4.9). Catalysed by biotin---protein ligase: hlcs.
